glutathione synthase deficiency pathway
Ictidomys tridecemlineatus, Rat Genome Database Pathway Ontology annotations

A condition resulting from alterations in the glutathione biosynthesis pathway.

Identifier: PW:0002019
Synonyms: pyroglutamic aciduria pathway
Parent terms: is a inborn error of amino acid metabolism pathway
Evidence codes: ISO sequence orthology

Genes annotated directly: ISO from SMPDB (11):
Gpx1 Gsto2 Gclc Gclm Ggt6 Oplah Gsr Ggct Gss Casp7 Anpep
